EMBL GEMs Aliivibrio wodanis: Transport, extracellular
Organism: Aliivibrio wodanis
42 reactions and 24 genes.
The model file names no subsystems; reactions are grouped by the subsystem or pathway that their identifiers have in BiGG, VMH, KEGG or MetaCyc, so a group may be only a fragment of its pathway.

- Acetaldehyde [extracellular space] <=> Acetaldehyde [cytosol]. Acetaldehyde reversible transport, spontaneous (no gene).
- Adenine [extracellular space] + H+ [extracellular space] => Adenine [cytosol] + H+ [cytosol]. Adenine transport in via proton symport, encoded by AWOD_RS00575.
- L-Alanine [extracellular space] + H+ [extracellular space] <=> L-Alanine [cytosol] + H+ [cytosol]. L alanine reversible transport via proton symport, encoded by AWOD_RS11020 or AWOD_RS11295 or AWOD_RS15530.
- L-Alanine [extracellular space] + Sodium [extracellular space] => L-Alanine [cytosol] + Sodium [cytosol]. Alanine-Sodium symporter, encoded by AWOD_RS06185.
- L-Aspartate [extracellular space] + 2 H+ [extracellular space] => L-Aspartate [cytosol] + 2 H+ [cytosol]. Aspartate transport via proton symport (2 H), encoded by AWOD_RS05915.
- L-Aspartate [extracellular space] + 3 H+ [extracellular space] => L-Aspartate [cytosol] + 3 H+ [cytosol]. L-asparate transport via proton symport (3 H), encoded by AWOD_RS11045.
- Choline [extracellular space] + H+ [extracellular space] <=> Choline [cytosol] + H+ [cytosol]. Choline transport via proton symport, encoded by AWOD_RS05745.
- CO2 [extracellular space] <=> CO2 [cytosol]. CO2 transporter via diffusion, spontaneous (no gene).
- Deoxyadenosine [extracellular space] + H+ [extracellular space] => Deoxyadenosine [cytosol] + H+ [cytosol]. Deoxyadenosine transport in via proton symport, encoded by AWOD_RS02575.
- Deoxycytidine [extracellular space] + H+ [extracellular space] => Deoxycytidine [cytosol] + H+ [cytosol]. Deoxycytidine transport in via proton symport, encoded by AWOD_RS02575.
- Deoxyuridine [extracellular space] + H+ [extracellular space] => Deoxyuridine [cytosol] + H+ [cytosol]. Deoxyuridine transport in via proton symport, encoded by AWOD_RS02575.
- Ethanolamine [extracellular space] <=> Ethanolamine [cytosol]. Ethanolamine transport via diffusion  extracellular, no gene assigned.
- Formate [extracellular space] <=> Formate [cytosol]. Formate transport via diffusion, encoded by focA.
- Fumarate [extracellular space] + 2 H+ [extracellular space] => Fumarate [cytosol] + 2 H+ [cytosol]. Fumarate transport via proton symport (2 H), encoded by AWOD_RS05915.
- Fumarate [extracellular space] + 3 H+ [extracellular space] => Fumarate [cytosol] + 3 H+ [cytosol]. Fumarate transport via proton symport (3 H), encoded by AWOD_RS09570 or AWOD_RS11045.
- D-Glyceraldehyde [extracellular space] <=> D-Glyceraldehyde [cytosol]. Glyceraldehyde facilitated diffusion, encoded by AWOD_RS19265.
- Glycerol [cytosol] <=> Glycerol [extracellular space]. Glycerol transport via channel, encoded by AWOD_RS19265.
- Glycine [extracellular space] + H+ [extracellular space] <=> Glycine [cytosol] + H+ [cytosol]. Glycine reversible transport via proton symport, encoded by AWOD_RS11295.
- Guanine [extracellular space] + H+ [extracellular space] => Guanine [cytosol] + H+ [cytosol]. Guanine reversible transport via proton symport, encoded by AWOD_RS00575.
- H2O [extracellular space] <=> H2O [cytosol]. H2O transport via diffusion, spontaneous (no gene).
- Hydrogen sulfide [extracellular space] <=> Hydrogen sulfide [cytosol]. H2St, spontaneous (no gene).
- H+ [extracellular space] + Potassium [extracellular space] => H+ [cytosol] + Potassium [cytosol]. Potassium reversible transport  via proton symport, encoded by AWOD_RS00135 or AWOD_RS04070.
- 2 H+ [extracellular space] + L-Malate [extracellular space] => 2 H+ [cytosol] + L-Malate [cytosol]. Malate transport via proton symport (2 H), encoded by AWOD_RS05915.
- 3 H+ [extracellular space] + L-Malate [extracellular space] => 3 H+ [cytosol] + L-Malate [cytosol]. Malate transport via proton symport (3 H), encoded by AWOD_RS11045.
- H+ [extracellular space] + Melibiose [extracellular space] => H+ [cytosol] + Melibiose [cytosol]. Melibiose transport in via symport, no gene assigned.
- Sodium [cytosol] + H+ [extracellular space] => H+ [cytosol] + Sodium [extracellular space]. Sodium proton antiporter  HNA is 11, encoded by AWOD_RS17800.
- 2 Sodium [cytosol] + 3 H+ [extracellular space] => 3 H+ [cytosol] + 2 Sodium [extracellular space]. Sodium proton antiporter (H:NA is 1.5), encoded by AWOD_RS04740 or AWOD_RS09070.
- Ammonium [extracellular space] <=> Ammonium [cytosol]. Ammonia reversible transport, encoded by AWOD_RS02280 (can also be spontaneous).
- NMN [extracellular space] => NMN [cytosol]. NMN permease, encoded by AWOD_RS07275.
- O2 [extracellular space] <=> O2 [cytosol]. O2 transport  diffusion, spontaneous (no gene).
- H+ [extracellular space] + Phosphate [extracellular space] <=> H+ [cytosol] + Phosphate [cytosol]. Phosphate reversible transport via symport, encoded by AWOD_RS01830 or AWOD_RS05435.
- H+ [extracellular space] + L-Proline [extracellular space] <=> H+ [cytosol] + L-Proline [cytosol]. L proline reversible transport via proton symport, encoded by putP.
- Sodium [extracellular space] + L-Proline [extracellular space] => Sodium [cytosol] + L-Proline [cytosol]. Na+/Proline-L symporter, encoded by putP.
- Sodium [extracellular space] + L-Serine [extracellular space] => Sodium [cytosol] + L-Serine [cytosol]. L-serine via sodium symport, encoded by AWOD_RS18290.
- Spermidine [cytosol] + H+ [extracellular space] => H+ [cytosol] + Spermidine [extracellular space]. Spermidine transport out via proton antiport, no gene assigned.
- 2 H+ [extracellular space] + Succinate [extracellular space] => 2 H+ [cytosol] + Succinate [cytosol]. Succinate transport via proton symport (2 H), encoded by AWOD_RS05915.
- H+ [extracellular space] + Succinate [extracellular space] <=> H+ [cytosol] + Succinate [cytosol]. Succinate transport via proton symport, encoded by AWOD_RS05915.
- 3 H+ [extracellular space] + Succinate [extracellular space] => 3 H+ [cytosol] + Succinate [cytosol]. Succintate transport via proton symport (3 H), encoded by AWOD_RS11045.
- Sodium [extracellular space] + L-Threonine [extracellular space] => Sodium [cytosol] + L-Threonine [cytosol]. L-threonine  via sodium symport, encoded by AWOD_RS18290.
- Uracil [extracellular space] <=> Uracil [cytosol]. Uracil transport via facilated diffusion, encoded by AWOD_RS10560.
- Urea [extracellular space] <=> Urea [cytosol]. Urea transport via facilitate diffusion, encoded by AWOD_RS19265.
- H+ [extracellular space] + Uridine [extracellular space] => H+ [cytosol] + Uridine [cytosol]. Uridine transport in via proton symport, encoded by AWOD_RS02575.

Genes: AWOD_RS00575, AWOD_RS11020, AWOD_RS11295, AWOD_RS15530, AWOD_RS06185, AWOD_RS05915, AWOD_RS11045, AWOD_RS05745, AWOD_RS02575, focA, AWOD_RS09570, AWOD_RS19265, AWOD_RS00135, AWOD_RS04070, AWOD_RS17800, AWOD_RS04740, AWOD_RS09070, AWOD_RS02280, AWOD_RS07275, AWOD_RS01830, AWOD_RS05435, putP, AWOD_RS18290, AWOD_RS10560